Pathway: Bacterial invasion of epithelial cells - Colius striatus (speckled mousebird)
KEGG pathway csti05100
Organism: Colius striatus (speckled mousebird) (Eukaryotes > Animals > Birds > other Telluraves)
The steps and any description are KEGG's general ones. This genome's genes are matched to them by orthology.
Class: Human Diseases > Infectious disease: bacterial

[Interactions and regulation (reference wiring, genes placed by orthology)]
* CTNNB1 is linked to ARHGAP10 (relation type not given).
* ARHGAP10 activates ACTG1/ACTB/104552336 [ACTB_G1].
* CBL ubiquitinates 104549286 [MET].
* 104549286 [MET] phosphorylates GAB1.
* GAB1 activates PIK3R1 group (PIK3R1, PIK3R3, PIK3CA, PIK3CD) and CRK/CRKL.
* PIK3R1 group activates CDC42.
* CRK/CRKL activates DOCK1.
* DOCK1 activates RAC1.
* RAC1 activates WASF1/WASF2.
* WASF1/WASF2 activates ACTR2 group (ACTR2, ACTR3B, ACTR3, ARPC5, ARPC4, ARPC3, ARPC1B, ARPC1A, ARPC2).
* ACTR2 group activates ACTG1/ACTB/104552336 [ACTB_G1].
* SRC activates CTTN/104556516 [CTTN].
* CTTN/104556516 [CTTN] activates DNM3/DNM1.
* FN1 activates ITGB1.
* PXN activates ACTG1/ACTB/104552336 [ACTB_G1].
* ARHGEF26 activates RHOG.
* RHOG activates ELMO2.
* ELMO2 activates DOCK1.
* RHOA/RHOC activates ACTG1/ACTB/104552336 [ACTB_G1].
* VCL activates ACTG1/ACTB/104552336 [ACTB_G1].

[Genes]
* CTNNB1 (104557807): catenin beta-1 [K02105]
* ARHGAP10 (104562522): rho GTPase-activating protein 10-like [K13736]
* 104549286: hepatocyte growth factor receptor-like [K05099; EC 2.7.10.1]
* GAB1 (104557745): LOW QUALITY PROTEIN: GRB2-associated-binding protein 1 [K09593]
* PIK3R1 (104553746): phosphatidylinositol 3-kinase regulatory subunit alpha isoform X1 [K02649]
* PIK3R3 (104559613): phosphatidylinositol 3-kinase regulatory subunit gamma [K02649]
* PIK3CA (104550081): phosphatidylinositol 4,5-bisphosphate 3-kinase catalytic subunit alpha isoform [K00922; EC 2.7.1.153]
* PIK3CD (104553602): phosphatidylinositol 4,5-bisphosphate 3-kinase catalytic subunit delta isoform [K00922; EC 2.7.1.153]
* CRK (104552179): adapter molecule crk [K04438]
* CRKL (104553340): crk-like protein [K04438]
* DOCK1 (104555730): dedicator of cytokinesis protein 1 [K13708]
* CDC42 (104554227): cell division control protein 42 homolog isoform X1 [K04393]
* RAC1 (104551355): ras-related C3 botulinum toxin substrate 1 [K04392]
* WASF1 (104556692): wiskott-Aldrich syndrome protein family member 1 [K05753]
* WASF2 (104558309): LOW QUALITY PROTEIN: wiskott-Aldrich syndrome protein family member 2 [K05748]
* ACTR2 (104561532): actin-related protein 2 [K17260]
* ACTR3B (104556413): actin-related protein 3B [K18584]
* ACTR3 (104564138): actin-related protein 3 [K18584]
* ARPC1B (104560629): actin-related protein 2/3 complex subunit 1B [K05757]
* ARPC1A (104561007): actin-related protein 2/3 complex subunit 1A [K05757]
* ARPC2 (104554811): actin-related protein 2/3 complex subunit 2 [K05758]
* ARPC3 (104551618): actin-related protein 2/3 complex subunit 3 [K05756]
* ARPC4 (104557276): actin-related protein 2/3 complex subunit 4 [K05755]
* ARPC5 (104554777): actin-related protein 2/3 complex subunit 5 [K05754]
* 104552336: actin, cytoplasmic type 5 isoform X1 [K05692]
* ACTG1 (104553370): actin, cytoplasmic 2-like [K05692]
* ACTB (104554395): actin, cytoplasmic 1 isoform X1 [K05692]
* SEPT2 (104561392): septin-2 [K16942]
* SEPTIN3 (104563292): neuronal-specific septin-3 isoform X1 [K16938]
* SEPTIN6 (104553337): septin-6 isoform X1 [K16939]
* SEPTIN11 (104553551): septin-11 [K16939]
* SEPTIN8 (104564050): septin-8 isoform X1 [K16939]
* CBL (104560243): E3 ubiquitin-protein ligase CBL [K04707; EC 2.3.2.27]
* SHC1 (104557197): SHC-transforming protein 1 [K06279]
* SHC2 (104553408): SHC-transforming protein 2 [K17447]
* SHC3 (104561284): SHC-transforming protein 3 [K17448]
* SHC4 (104556641): LOW QUALITY PROTEIN: SHC-transforming protein 4 [K17449]
* CD2AP (104553074): CD2-associated protein [K13738]
* DNM3 (104557219): dynamin-3 [K01528; EC 3.6.5.5]
* DNM1 (104561437): LOW QUALITY PROTEIN: dynamin-1 [K01528; EC 3.6.5.5]
* CLTA (104557148): clathrin light chain A [K04644]
* CLTB (104564004): LOW QUALITY PROTEIN: clathrin light chain B [K04645]
* 104555375: LOW QUALITY PROTEIN: clathrin heavy chain 1-like [K04646]
* CLTC (104556973): clathrin heavy chain 1 isoform X1 [K04646]
* CAV1 (104552758): caveolin-1 [K06278]
* CAV2 (104549704): caveolin-2 [K12958]
* CAV3 (104564178): caveolin-3-like [K12959]
* 104556516: src substrate protein p85-like [K06106]
* CTTN (104557953): src substrate cortactin isoform X1 [K06106]
* SRC (104562098): LOW QUALITY PROTEIN: proto-oncogene tyrosine-protein kinase Src-like [K05704; EC 2.7.10.2]
* PXN (104550674): paxillin [K05760]
* FN1 (104563507): fibronectin [K05717]
* ITGB1 (104551097): integrin beta-1 [K05719]
* MAD2L2 (104551258): mitotic spindle assembly checkpoint protein MAD2B [K13728]
* ARHGEF26 (104558511): rho guanine nucleotide exchange factor 26 [K13744]
* RHOG (104552734): rho-related GTP-binding protein RhoG [K07863]
* ELMO2 (104562685): engulfment and cell motility protein 2 [K18985]
* RHOA (104555784): transforming protein RhoA [K04513]
* RHOC (104561411): rho-related GTP-binding protein RhoC [K04513]
* VCL (104558534): vinculin [K05700]
